Organism: Cucumis sativus
Source: MapMan bin assignment (MapMan store resource 536)

Genes assigned to this bin (1):
- csav3_3g008910

MapMan bin: RNA biosynthesis > RNA polymerase II-dependent transcription > transcription co-activation > MEDIATOR complex > regulatory kinase module > component MED12
Identifier: 15.3.4.4.4.1
Parent bin: RNA biosynthesis > RNA polymerase II-dependent transcription > transcription co-activation > MEDIATOR complex > regulatory kinase module
